Protein modification > S-nitrosylation > S-nitrosoglutathione reductase (GSNOR)
Oryza sativa Kitaake, MapMan bin assignment (PLAZA 5.0)

Identifier: 18.7.1
Parent bin: Protein modification > S-nitrosylation

Genes assigned to this bin (1):
- OsKitaake02g382000
